Hydrogen sulfide biosynthesis in Dyella telluris

Class: Sulfur metabolism. Proteins placed by automatic annotation (unreviewed entries).

Sub-pathway: sulfite from sulfate
Step 1 of 3: sulfate adenylyltransferase (EC 2.7.7.4). Genes: cysD (H8F01_06205, A0A7G8Q7G4)
  sulfate + ATP + H(+) = adenosine 5'-phosphosulfate + diphosphate [RHEA:18133]
Step 1 of 3: sulfate adenylyltransferase (EC 2.7.7.4); adenylyl-sulfate kinase (EC 2.7.1.25). Genes: cysC (H8F01_17790, A0A7G8Q298), cysC (H8F01_06200, A0A7G8Q7G3)
  sulfate + ATP + H(+) = adenosine 5'-phosphosulfate + diphosphate [RHEA:18133]
  adenosine 5'-phosphosulfate + ATP = 3'-phosphoadenylyl sulfate + ADP + H(+) [RHEA:24152]
Step 3 of 3: phosphoadenylyl-sulfate reductase (thioredoxin) (EC 1.8.4.8). Genes: cysH (H8F01_17785, A0A7G8Q297)
  [thioredoxin]-disulfide + sulfite + adenosine 3',5'-bisphosphate + 2 H(+) = [thioredoxin]-dithiol + 3'-phosphoadenylyl sulfate [RHEA:11724]

Sub-pathway: hydrogen sulfide from sulfite (NADPH route)
Step 1 of 1: assimilatory sulfite reductase (NADPH) (EC 1.8.1.2). Genes: cysI (H8F01_17780, A0A7G8Q296), H8F01_17775 (A0A7G8QAT5)
  hydrogen sulfide + 3 NADP(+) + 3 H2O = sulfite + 3 NADPH + 4 H(+) [RHEA:13801]
